Organism: Actinidia chinensis
Source: PlantRegMap
Method: promoter scan with the factor's binding motif, no further support

Genes with the motif in their promoter (458):
Achn000731, Achn000931, Achn002001, Achn002961, Achn003521, Achn004101, Achn004731, Achn005411, Achn007331, Achn008071, Achn008201, Achn008411, Achn009031, Achn009991, Achn011921, Achn012701, Achn012981, Achn014861, Achn016401, Achn016581, Achn017481, Achn018491, Achn019681, Achn020831, Achn021131,
Achn022091, Achn023031, Achn023391, Achn023491, Achn023721, Achn024911, Achn026211, Achn033621, Achn034321, Achn034661, Achn034731, Achn037231, Achn037911, Achn038621, Achn038751, Achn039111, Achn040871, Achn041251, Achn047121, Achn047601, Achn047831, Achn048491, Achn049951, Achn050081, Achn050151,
Achn050721, Achn051481, Achn052481, Achn052971, Achn054041, Achn054501, Achn055001, Achn057731, Achn057771, Achn058061, Achn059261, Achn059481, Achn059891, Achn060211, Achn060761, Achn062131, Achn064621, Achn064661, Achn066471, Achn067561, Achn068821, Achn069641, Achn070891, Achn070981, Achn071691,
Achn072931, Achn073911, Achn074481, Achn077661, Achn078091, Achn079921, Achn080061, Achn080851, Achn083041, Achn084151, Achn085031, Achn085681, Achn086861, Achn087321, Achn090221, Achn090351, Achn091181, Achn091761, Achn092331, Achn092571, Achn092931, Achn093131, Achn093751, Achn093831, Achn093981,
Achn097901, Achn098141, Achn098561, Achn098861, Achn099471, Achn099851, Achn100531, Achn100811, Achn100991, Achn101251, Achn101941, Achn102941, Achn102961, Achn104701, Achn105371, Achn106861, Achn108101, Achn108821, Achn109601, Achn109761, Achn110411, Achn111741, Achn113231, Achn114261, Achn114341,
Achn114401, Achn118721, Achn118741, Achn120481, Achn120951, Achn121691, Achn123371, Achn124331, Achn125841, Achn125851, Achn125881, Achn127041, Achn127531, Achn127631, Achn128361, Achn130251, Achn130461, Achn130991, Achn131731, Achn131951, Achn132541, Achn133031, Achn134461, Achn134521, Achn134651,
Achn135481, Achn137331, Achn137801, Achn138111, Achn138181, Achn138281, Achn138551, Achn139141, Achn140111, Achn140511, Achn141951, Achn142191, Achn142841, Achn143931, Achn144581, Achn144811, Achn144961, Achn146881, Achn147001, Achn147891, Achn147941, Achn148751, Achn149411, Achn149721, Achn151461,
Achn151831, Achn152731, Achn152761, Achn155811, Achn156161, Achn157341, Achn157551, Achn158571, Achn158691, Achn159051, Achn159501, Achn159921, Achn161681, Achn164001, Achn164711, Achn165441, Achn165771, Achn165891, Achn166131, Achn167191, Achn171671, Achn172371, Achn172511, Achn172701, Achn173241,
Achn174951, Achn175491, Achn176141, Achn177971, Achn178261, Achn180651, Achn180691, Achn180891, Achn180921, Achn181131, Achn181431, Achn183571, Achn184741, Achn184861, Achn185101, Achn186361, Achn187161, Achn187331, Achn187721, Achn188371, Achn189371, Achn190921, Achn191851, Achn195781, Achn196761,
Achn199811, Achn203131, Achn203271, Achn203311, Achn204061, Achn204671, Achn205661, Achn205871, Achn205921, Achn206291, Achn206331, Achn207441, Achn211711, Achn212981, Achn213941, Achn214481, Achn215781, Achn216941, Achn217411, Achn219011, Achn219641, Achn221101, Achn221401, Achn222221, Achn222481,
Achn222491, Achn222821, Achn223131, Achn223371, Achn223431, Achn224371, Achn226481, Achn227731, Achn228261, Achn228531, Achn229751, Achn230181, Achn230431, Achn231591, Achn231661, Achn234211, Achn235241, Achn236821, Achn236911, Achn237041, Achn240891, Achn241071, Achn241351, Achn243121, Achn244821,
Achn244851, Achn247551, Achn248561, Achn248811, Achn252901, Achn253321, Achn253481, Achn254321, Achn254481, Achn254511, Achn254901, Achn255641, Achn255651, Achn256351, Achn257311, Achn257891, Achn258371, Achn259421, Achn259431, Achn259791, Achn260711, Achn261531, Achn265801, Achn267731, Achn268541,
Achn269901, Achn270051, Achn272051, Achn272401, Achn273731, Achn273881, Achn274241, Achn274681, Achn275131, Achn275701, Achn275901, Achn276041, Achn277531, Achn279131, Achn279241, Achn280051, Achn281731, Achn281951, Achn282381, Achn282991, Achn284241, Achn284251, Achn284521, Achn284621, Achn284741,
Achn285091, Achn285531, Achn285761, Achn288401, Achn288961, Achn290291, Achn290581, Achn290901, Achn292751, Achn293001, Achn293541, Achn294781, Achn295771, Achn296181, Achn296621, Achn298751, Achn299551, Achn299721, Achn300541, Achn301971, Achn302301, Achn303491, Achn304621, Achn304701, Achn305081,
Achn305941, Achn305971, Achn307001, Achn307901, Achn307911, Achn308901, Achn309851, Achn310371, Achn310601, Achn310761, Achn310921, Achn311291, Achn311331, Achn311881, Achn313111, Achn313461, Achn314551, Achn315691, Achn316691, Achn318731, Achn319511, Achn319601, Achn320311, Achn320321, Achn320801,
Achn323201, Achn324521, Achn326961, Achn327581, Achn328221, Achn330811, Achn331151, Achn332851, Achn332881, Achn333221, Achn334201, Achn336291, Achn336371, Achn336901, Achn337341, Achn337721, Achn338171, Achn338381, Achn339971, Achn342551, Achn343411, Achn344281, Achn344871, Achn345001, Achn345851,
Achn346981, Achn347681, Achn347921, Achn348561, Achn348811, Achn348851, Achn349511, Achn351211, Achn353071, Achn353171, Achn353571, Achn353631, Achn355561, Achn355781, Achn356111, Achn357201, Achn358481, Achn359951, Achn364041, Achn364471, Achn364901, Achn365491, Achn366051, Achn366401, Achn366671,
Achn367661, Achn369861, Achn370261, Achn371261, Achn371941, Achn372201, Achn373341, Achn375761, Achn376321, Achn376451, Achn376671, Achn378361, Achn378611, Achn378741, Achn379391, Achn379471, Achn380451, Achn380891, Achn381021, Achn382531, Achn382561, Achn383031, Achn383851, Achn384181, Achn386061,
Achn386481, Achn387771, Achn388901, Achn389271, Achn390221, Achn390421, Achn390681, Achn390711

Regulon: Achn183551 targets
